Organism: Trochodendron aralioides
Source: MapMan bin assignment (PLAZA 5.0)

Genes assigned to this bin (3):
- TAR622G0094
- TAR622G1128
- TAR623G0802

MapMan bin: Protein biosynthesis > ribosome biogenesis > large ribosomal subunit (LSU) > LSU processome > pre-60S ribosomal subunit nuclear export > export factor (NMD3)
Identifier: 17.1.2.2.2.5
Parent bin: Protein biosynthesis > ribosome biogenesis > large ribosomal subunit (LSU) > LSU processome > pre-60S ribosomal subunit nuclear export
